A KEGG organism pathway
Organism: Thermococcus aggregans (Prokaryotes > Archaea > Methanobacteriota > Thermococcus)
The steps and any description are KEGG's general ones. This genome's genes are matched to them by orthology.
Only part of this genome's gene assignments is listed here.

Genes
  ffs (NF865_08175): signal recognition particle 4.5S RNA [K01983]
  secY (NF865_01140): preprotein translocase subunit SecY [K03076]
  ftsY (NF865_00640): fused signal recognition particle receptor [K03110]

This pathway is Protein export - Thermococcus aggregans.
KEGG pathway tagg03060
Class: Genetic Information Processing > Folding, sorting and degradation
